DTDP-L-rhamnose biosynthesis in Pontibacterium sinense

Class: Carbohydrate biosynthesis. Proteins placed by automatic annotation (unreviewed entries).

Member: dTDP-4-dehydrorhamnose reductase (EC 1.1.1.133). Genes: rfbD (IOQ59_06830, A0A8J7FIX9)
  dTDP-beta-L-rhamnose + NADP(+) = dTDP-4-dehydro-beta-L-rhamnose + NADPH + H(+) [RHEA:21796]
